Monobactam biosynthesis - Streptomyces deccanensis
KEGG pathway sdec00261
Organism: Streptomyces deccanensis (Prokaryotes > Bacteria > Actinomycetota > Streptomyces)
The steps and any description are KEGG's general ones. This genome's genes are matched to them by orthology.
Class: Metabolism > Biosynthesis of other secondary metabolites

## Reactions
L-4-Hydroxyphenylglycine + L-Arginine + L-Serine => Nocardicin G. 5 ATP + 3 L-4-Hydroxyphenylglycine + L-Arginine + L-Serine + H2O <=> 5 AMP + 5 Diphosphate + Nocardicin G + L-4-Hydroxyphenylglycyl-L-arginine (R10880). Catalysed by MbtH protein: L3078_02380, L3078_05855.
L-Aspartate => 4-Phospho-L-aspartate. ATP + L-Aspartate <=> ADP + 4-Phospho-L-aspartate (R00480, EC 2.7.2.4). Catalysed by aspartate kinase: L3078_25850.
Sulfate => Adenylyl sulfate. ATP + Sulfate <=> Diphosphate + Adenylyl sulfate (R00529, EC 2.7.7.4). Catalysed by sulfate adenylyltransferase subunit 1: L3078_35730; sulfate adenylyltransferase subunit 2: cysD (L3078_35735).
Pyruvate + L-Aspartate 4-semialdehyde => (2S,4S)-4-Hydroxy-2,3,4,5-tetrahydrodipicolinate. L-Aspartate 4-semialdehyde + Pyruvate <=> (2S,4S)-4-Hydroxy-2,3,4,5-tetrahydrodipicolinate + H2O (R10147, EC 4.3.3.7). Catalysed by 4-hydroxy-tetrahydrodipicolinate synthase: L3078_11005, dapA (L3078_11140), L3078_15165, dapA (L3078_33120).
(2S,4S)-4-Hydroxy-2,3,4,5-tetrahydrodipicolinate => 2,3,4,5-Tetrahydrodipicolinate. 2,3,4,5-Tetrahydrodipicolinate + NAD+ + H2O <=> (2S,4S)-4-Hydroxy-2,3,4,5-tetrahydrodipicolinate + NADH + H+ (R04198, EC 1.17.1.8). Catalysed by 4-hydroxy-tetrahydrodipicolinate reductase: dapB (L3078_33100).
(2S,4S)-4-Hydroxy-2,3,4,5-tetrahydrodipicolinate => 2,3,4,5-Tetrahydrodipicolinate. 2,3,4,5-Tetrahydrodipicolinate + NADP+ + H2O <=> (2S,4S)-4-Hydroxy-2,3,4,5-tetrahydrodipicolinate + NADPH + H+ (R04199, EC 1.17.1.8). Catalysed by 4-hydroxy-tetrahydrodipicolinate reductase: dapB.

## Other genes on the map
L3078_15940: aspartate-semialdehyde dehydrogenase [K00133; EC 1.2.1.11]
L3078_25855: aspartate-semialdehyde dehydrogenase [K00133; EC 1.2.1.11]
